Chromatin organisation > post-translational histone modification > histone lysine methylation > class-I histone methyltransferase activities > PRC2 histone methylation complex > associated protein factors
Lolium perenne, MapMan bin assignment (PLAZA 5.0)

Identifier: 12.3.3.2.1.2
Parent bin: Chromatin organisation > post-translational histone modification > histone lysine methylation > class-I histone methyltransferase activities > PRC2 histone methylation complex
Child terms with annotated genes: Chromatin organisation > post-translational histone modification > histone lysine methylation > class-I histone methyltransferase activities > PRC2 histone methylation complex > associated protein factors > PRC2-recruiting factor (TRB) (3); Chromatin organisation > post-translational histone modification > histone lysine methylation > class-I histone methyltransferase activities > PRC2 histone methylation complex > associated protein factors > PRC2-VRN-interacting factor (VIN3/VEL) (7); Chromatin organisation > post-translational histone modification > histone lysine methylation > class-I histone methyltransferase activities > PRC2 histone methylation complex > associated protein factors > chromatin-silencing modulator (BLI) (1); Chromatin organisation > post-translational histone modification > histone lysine methylation > class-I histone methyltransferase activities > PRC2 histone methylation complex > associated protein factors > chromatin-silencing modulator (ALP2) (1); Chromatin organisation > post-translational histone modification > histone lysine methylation > class-I histone methyltransferase activities > PRC2 histone methylation complex > associated protein factors > histone H3 methylation reader (PWO) (3); Chromatin organisation > post-translational histone modification > histone lysine methylation > class-I histone methyltransferase activities > PRC2 histone methylation complex > associated protein factors > histone H3 demethylase (ICU11/CP) (2)

Chromatin organisation > post-translational histone modification > histone lysine methylation > class-I histone methyltransferase activities > PRC2 histone methylation complex > associated protein factors > PRC2-recruiting factor (TRB) (3):
V3.Lp_chr5_0G2246, V3.Lp_chr3_0G16068, V3.Lp_chr4_0G9140

Chromatin organisation > post-translational histone modification > histone lysine methylation > class-I histone methyltransferase activities > PRC2 histone methylation complex > associated protein factors > PRC2-VRN-interacting factor (VIN3/VEL) (7):
V3.Lp_chr5_0G4952, V3.Lp_chr7_0.1G10894, V3.Lp_chr7_0.1G10906, V3.Lp_chr7_0.1G10896, V3.Lp_chr7_0.1G7306, V3.Lp_chr6_0G3182, V3.Lp_chr1_0G3400

Chromatin organisation > post-translational histone modification > histone lysine methylation > class-I histone methyltransferase activities > PRC2 histone methylation complex > associated protein factors > chromatin-silencing modulator (BLI) (1):
- V3.Lp_chr3_0G22316

Chromatin organisation > post-translational histone modification > histone lysine methylation > class-I histone methyltransferase activities > PRC2 histone methylation complex > associated protein factors > chromatin-silencing modulator (ALP2) (1):
V3.Lp_chr5_0G9208

Chromatin organisation > post-translational histone modification > histone lysine methylation > class-I histone methyltransferase activities > PRC2 histone methylation complex > associated protein factors > histone H3 methylation reader (PWO) (3):
- V3.Lp_chr2_0G20464
- V3.Lp_chr6_0G14010
- V3.Lp_chr3_0G12234

Chromatin organisation > post-translational histone modification > histone lysine methylation > class-I histone methyltransferase activities > PRC2 histone methylation complex > associated protein factors > histone H3 demethylase (ICU11/CP) (2):
- V3.Lp_chr3_0G12016
- V3.Lp_chr3_0G8858
